A KEGG organism pathway
Organism: Psychromonas sp. CNPT3 (Prokaryotes > Bacteria > other Gammaproteobacteria > Psychromonas)
Derived from the reference map by orthology, which does not show that the pathway is active here.

Reactions
- L-Glutamate <=> Ammonia + 2-Oxoglutarate. L-Glutamate + NAD+ + H2O <=> 2-Oxoglutarate + Ammonia + NADH + H+ (R00243, EC 1.4.1.2). Catalysed by glutamate dehydrogenase: PCNPT3_09950.
- L-Glutamate <=> Ammonia + 2-Oxoglutarate. L-Glutamate + NADP+ + H2O <=> 2-Oxoglutarate + Ammonia + NADPH + H+ (R00248, EC 1.4.1.13). Catalysed by glutamate synthase (NADPH) large chain: PCNPT3_03230; glutamate synthase (NADPH) small chain: gltD (PCNPT3_03235).
- L-Glutamine + 2-Oxoglutarate => L-Glutamate. 2 L-Glutamate + NADP+ <=> L-Glutamine + 2-Oxoglutarate + NADPH + H+ (R00114, EC 1.4.1.13). Catalysed by glutamate synthase (NADPH) large chain: PCNPT3_03230; glutamate synthase (NADPH) small chain: gltD.
- L-Glutamate => L-Glutamine. ATP + L-Glutamate + Ammonia <=> ADP + Orthophosphate + L-Glutamine (R00253, EC 6.3.1.2). Catalysed by glutamine synthetase: PCNPT3_01250.
- L-Glutamine => Ammonia + L-Glutamate. L-Glutamine + H2O <=> L-Glutamate + Ammonia (R00256, EC 6.3.5.5). Catalysed by carbamoyl-phosphate synthase large subunit: carB (PCNPT3_04135); carbamoyl-phosphate synthase small subunit: PCNPT3_04130.
- L-Glutamine => Carbamoyl phosphate. 2 ATP + L-Glutamine + HCO3- + H2O <=> 2 ADP + Orthophosphate + L-Glutamate + Carbamoyl phosphate (R00575, EC 6.3.5.5). Catalysed by carbamoyl-phosphate synthase large subunit: carB; carbamoyl-phosphate synthase small subunit: PCNPT3_04130.
- L-Glutamine => D-Glucosamine 6-phosphate. L-Glutamine + D-Fructose 6-phosphate <=> L-Glutamate + D-Glucosamine 6-phosphate (R00768, EC 2.6.1.16). Catalysed by glutamine---fructose-6-phosphate transaminase (isomerizing): PCNPT3_00720.
- L-Glutamine => 5-Phosphoribosylamine. 5-Phosphoribosylamine + Diphosphate + L-Glutamate <=> L-Glutamine + 5-Phospho-alpha-D-ribose 1-diphosphate + H2O (R01072, EC 2.4.2.14). Catalysed by amidophosphoribosyltransferase: PCNPT3_06015.
- (S)-1-Pyrroline-5-carboxylate <=> L-Glutamate. (S)-1-Pyrroline-5-carboxylate + NAD+ + 2 H2O <=> L-Glutamate + NADH + H+ (R00707, EC 1.2.1.88). Catalysed by RHH-type transcriptional regulator, proline utilization regulon repressor / proline dehydrogenase / delta 1-pyrroline-5-carboxylate dehydrogenase: PCNPT3_01920.
- (S)-1-Pyrroline-5-carboxylate <=> L-Glutamate. (S)-1-Pyrroline-5-carboxylate + NADP+ + 2 H2O <=> L-Glutamate + NADPH + H+ (R00708, EC 1.2.1.88). Catalysed by RHH-type transcriptional regulator, proline utilization regulon repressor / proline dehydrogenase / delta 1-pyrroline-5-carboxylate dehydrogenase: PCNPT3_01920.
- L-Alanine <=> Pyruvate. L-Alanine + 2-Oxoglutarate <=> Pyruvate + L-Glutamate (R00258, EC 2.6.1.2). Catalysed by alanine-synthesizing transaminase: PCNPT3_08170.
- Pyruvate => L-Alanine. L-Alanine + NAD+ + H2O <=> Pyruvate + Ammonia + NADH + H+ (R00396, EC 1.4.1.1). Catalysed by alanine dehydrogenase: PCNPT3_02895.
- L-Aspartate => Oxaloacetate. L-Aspartate + H2O + Oxygen <=> Oxaloacetate + Ammonia + Hydrogen peroxide (R00357, EC 1.4.3.16). Catalysed by L-aspartate oxidase: PCNPT3_00415.
- L-Aspartate => L-Asparagine. ATP + L-Aspartate + Ammonia <=> AMP + Diphosphate + L-Asparagine (R00483, EC 6.3.1.1). Catalysed by aspartate--ammonia ligase: PCNPT3_09825.
- L-Asparagine => L-Aspartate. L-Asparagine + H2O <=> L-Aspartate + Ammonia (R00485, EC 3.5.1.1). Catalysed by L-asparaginase: ansA (PCNPT3_11810).
- L-Aspartate => Fumarate. L-Aspartate <=> Fumarate + Ammonia (R00490, EC 4.3.1.1). Catalysed by aspartate ammonia-lyase: aspA (PCNPT3_02510).
- L-Aspartate <=> L-Asparagine. ATP + L-Aspartate + L-Glutamine + H2O <=> AMP + Diphosphate + L-Asparagine + L-Glutamate (R00578, EC 6.3.5.4). Catalysed by asparagine synthase (glutamine-hydrolysing): asnB (PCNPT3_03280).
- L-Aspartate => N6-(1,2-Dicarboxyethyl)-AMP. GTP + IMP + L-Aspartate <=> GDP + Orthophosphate + N6-(1,2-Dicarboxyethyl)-AMP (R01135, EC 6.3.4.4). Catalysed by adenylosuccinate synthase: PCNPT3_02225.
- N6-(1,2-Dicarboxyethyl)-AMP => Fumarate. N6-(1,2-Dicarboxyethyl)-AMP <=> Fumarate + AMP (R01083, EC 4.3.2.2). Catalysed by adenylosuccinate lyase: PCNPT3_09845.
- L-Aspartate => N-Carbamoyl-L-aspartate. Carbamoyl phosphate + L-Aspartate <=> Orthophosphate + N-Carbamoyl-L-aspartate (R01397, EC 2.1.3.2). Catalysed by aspartate carbamoyltransferase catalytic subunit: pyrB (PCNPT3_02415); aspartate carbamoyltransferase regulatory subunit: PCNPT3_02410.
- L-Aspartate => N-(L-Arginino)succinate. ATP + L-Citrulline + L-Aspartate <=> AMP + Diphosphate + N-(L-Arginino)succinate (R01954, EC 6.3.4.5). Catalysed by argininosuccinate synthase: PCNPT3_01680.
- N-(L-Arginino)succinate => Fumarate. N-(L-Arginino)succinate <=> Fumarate + L-Arginine (R01086, EC 4.3.2.1). Catalysed by argininosuccinate lyase / amino-acid N-acetyltransferase: PCNPT3_01685.

Compounds on the reference map, across all species
Ammonia; Pyruvate; L-Glutamate; 2-Oxoglutarate; Oxaloacetate; L-Alanine; Succinate; L-Aspartate; L-Glutamine; Fumarate; L-Asparagine; Citrate; Carbamoyl phosphate; Succinate semialdehyde; 4-Aminobutanoate; D-Glucosamine 6-phosphate; D-Aspartate; N-Carbamoyl-L-aspartate; 2-Oxoglutaramate; N-Acetyl-L-aspartate; 2-Oxosuccinamate; 5-Phosphoribosylamine; N-(L-Arginino)succinate; N6-(1,2-Dicarboxyethyl)-AMP; (S)-1-Pyrroline-5-carboxylate; N-Acetylaspartylglutamate; beta-Citryl-L-glutamate; N-Acetylaspartylglutamylglutamate

This pathway is Alanine, aspartate and glutamate metabolism - Psychromonas sp. CNPT3.
KEGG pathway psy00250
Class: Metabolism > Amino acid metabolism

Related pathways
- Glycolysis / Gluconeogenesis; Citrate cycle (TCA cycle); Arginine biosynthesis; Purine metabolism; Pyrimidine metabolism; Glycine, serine and threonine metabolism; Monobactam biosynthesis; Lysine biosynthesis; Arginine and proline metabolism; Histidine metabolism; beta-Alanine metabolism; Cyanoamino acid metabolism; D-Amino acid metabolism; Glutathione metabolism; Amino sugar and nucleotide sugar metabolism; Pyruvate metabolism; Glyoxylate and dicarboxylate metabolism; Butanoate metabolism; C5-Branched dibasic acid metabolism; Nicotinate and nicotinamide metabolism; Pantothenate and CoA biosynthesis; Porphyrin metabolism; Nitrogen metabolism
